Target: Ptk2
Organism: Rattus norvegicus (translated from human by orthology)
Evidence: text mining, prediction, high-throughput screens or automatic expansion of pathway diagrams; not curated as such by hand
Identifier: A0A0G2KAT5

Text-mined or predicted regulation:
A6HND0 acts on Ptk2 [BEL-Large-Corpus, REACH, Sparser; PMID 18973762, 19917775, 21640127, 29969688]
Tgfb1 (Transforming growth factor beta-1 proprotein) acts on Ptk2 [BEL-Large-Corpus, REACH, Sparser; PMID 18353785, 21829547, 24121667, 25337707]
Agt (Angiotensinogen) acts on Ptk2 [REACH, Sparser; PMID 17240116, 20705914, 21852560]
Hrg acts on Ptk2 [REACH, Sparser; PMID 11807823, 12753909, 16275754]
Hrgl1 acts on Ptk2 [REACH, Sparser; PMID 11807823, 12753909, 16275754]
A6IPT8 acts on Ptk2 [REACH, RLIMS-P; PMID 22069492, 27956712]
Angpt2 (Angiopoietin-2) acts on Ptk2 [REACH, Sparser; PMID 25371820, 27941161]
Brs3 (Bombesin receptor subtype-3) acts on Ptk2 [Sparser; PMID 11279163, 30134553]
Cnr1 (Cannabinoid receptor 1) acts on Ptk2 [REACH; PMID 19356123, 26529026]
Cthrc1 (Collagen triple helix repeat-containing protein 1) acts on Ptk2 [REACH, Sparser; PMID 29021002, 32848510]
Dgka acts on Ptk2 [REACH; PMID 33532186, 35131384]
Igf1 (Insulin-like growth factor 1) acts on Ptk2 [REACH, Sparser; PMID 15694384, 20230795]
Lep (Leptin) acts on Ptk2 [REACH, Sparser; PMID 19910644, 31671408]
Lox (Protein-lysine 6-oxidase) acts on Ptk2 [REACH; PMID 24045659, 33562737]
Mbtps1 (Membrane-bound transcription factor site-1 protease) acts on Ptk2 [Sparser; PMID 21925517, 25862132]
A0A096MJT0 acts on Ptk2 [Sparser; PMID 15707572]
A0A0G2JSJ1 acts on Ptk2 [REACH; PMID 22378065]
A0A0G2K2R3 acts on Ptk2 [REACH; PMID 24565841]
A0A0G2K9X6 acts on Ptk2 [REACH; PMID 22952866]
A0A0G2KA71 acts on Ptk2 [REACH; PMID 22952866]
A0A1W2Q6N9 acts on Ptk2 [REACH; PMID 21453685]
A0A8I5ZWQ0 acts on Ptk2 [REACH; PMID 15845548]
A0A8I6AMG2 acts on Ptk2 [REACH; PMID 24681892]
A6HIS7 acts on Ptk2 [REACH; PMID 27462783]
A6HL02 acts on Ptk2 [REACH; PMID 19085243]
A6HMH8 acts on Ptk2 [REACH; PMID 25609658]
A6IW78 acts on Ptk2 [REACH; PMID 27895300]
A6JGS6 acts on Ptk2 [REACH; PMID 21421073]
A6JH29 acts on Ptk2 [Sparser; PMID 25352829]
A6KA19 acts on Ptk2 [Sparser; PMID 18801360]
A6KJL6 acts on Ptk2 [REACH; PMID 24533083]
A6KKY0 acts on Ptk2 [REACH, Sparser; PMID 17478078]
Acsl4 (Long-chain-fatty-acid--CoA ligase 4) acts on Ptk2 [REACH; PMID 26536660]
Angpt1 acts on Ptk2 [REACH; PMID 15692086]
Ap5b1 (AP-5 complex subunit beta-1) acts on Ptk2 [REACH; PMID 24899686]
Arhgap21 acts on Ptk2 [REACH; PMID 19268501]
Axl acts on Ptk2 [REACH, Sparser; PMID 27595981]
Bsg (Basigin) acts on Ptk2 [Sparser; PMID 25428919]
C1galt1 acts on Ptk2 [REACH; PMID 33420364]
Ca2 (Carbonic anhydrase 2) acts on Ptk2 [REACH; PMID 14729052]
Casp8 (Caspase-8) acts on Ptk2 [REACH; PMID 34367939]
Ccn2 (CCN family member 2) acts on Ptk2 [REACH; PMID 23274856]
Cd44 acts on Ptk2 [Sparser; PMID 16293639]
Cdc42 acts on Ptk2 [REACH; PMID 19595712]
Chek1 (Serine/threonine-protein kinase Chk1) acts on Ptk2 [Sparser; PMID 29954829]
Csf1r acts on Ptk2 [NetworKIN; PMID 17570479]
Dsp (Desmoplakin) acts on Ptk2 [REACH, Sparser; PMID 28331230]
Edn1 (Endothelin-1) acts on Ptk2 [Sparser; PMID 24515292]
Emp2 (Epithelial membrane protein 2) acts on Ptk2 [REACH; PMID 19494199]
Epha4 acts on Ptk2 [REACH; PMID 22807579]
F2r acts on Ptk2 [REACH, Sparser; PMID 19917775]
F7EK87 acts on Ptk2 [REACH; PMID 27602495]
Fdft1 acts on Ptk2 [Sparser; PMID 15707572]
Fgf2 (Fibroblast growth factor 2) acts on Ptk2 [REACH; PMID 24521094]
Fgfr3 acts on Ptk2 [RLIMS-P; PMID 29242050]
Flna acts on Ptk2 [REACH; PMID 32801764]
Foxf1 acts on Ptk2 [REACH; PMID 26908052]
Golga2 acts on Ptk2 [REACH; PMID 21396913]
Gprc5a acts on Ptk2 [REACH; PMID 27715394]
Hrc acts on Ptk2 [REACH; PMID 25762622]
Hspa5 (Endoplasmic reticulum chaperone BiP) acts on Ptk2 [REACH; PMID 30978349]
Il2rg acts on Ptk2 [REACH, Sparser; PMID 32352989]
Ism1 acts on Ptk2 [Sparser; PMID 21544092]
Kank2 (KN motif and ankyrin repeat domain-containing protein 2) acts on Ptk2 [Sparser; PMID 15707572]
Kng1 acts on Ptk2 [REACH; PMID 15845548]
Lamb1 acts on Ptk2 [Sparser; PMID 25352829]
Lamc1 acts on Ptk2 [Sparser; PMID 25352829]
Lamc2 acts on Ptk2 [Sparser; PMID 25352829]
Lhcgr (Lutropin-choriogonadotropic hormone receptor) acts on Ptk2 [Sparser; PMID 16293639]
Lims1 acts on Ptk2 [REACH; PMID 23765260]
M0RD17 acts on Ptk2 [Sparser; PMID 21544092]
Map2k1 acts on Ptk2 [REACH, Sparser; PMID 26980710]
Map2k5 (Dual specificity mitogen-activated protein kinase kinase 5) acts on Ptk2 [REACH; PMID 19605361]
Map3k8 acts on Ptk2 [REACH, Sparser; PMID 21868363]
Mmp1 acts on Ptk2 [REACH, Sparser; PMID 29593542]
Mmp14 (Matrix metalloproteinase-14) acts on Ptk2 [REACH; PMID 20471961]
Mmp1b acts on Ptk2 [REACH, Sparser; PMID 29593542]
Mmp2 (72 kDa type IV collagenase) acts on Ptk2 [REACH; PMID 22914642]
Mycbp2 acts on Ptk2 [REACH; PMID 21709741]
Myof acts on Ptk2 [REACH; PMID 29164766]
Niban2 (Protein Niban 2) acts on Ptk2 [REACH; PMID 30498362]
Nid1 acts on Ptk2 [REACH; PMID 28416770]
Numbl acts on Ptk2 [REACH; PMID 23440423]
Ocln (Occludin) acts on Ptk2 [REACH; PMID 28331230]
Opn1mw acts on Ptk2 [REACH; PMID 29700289]
Plaur acts on Ptk2 [REACH; PMID 12124174]
Plk1 acts on Ptk2 [Sparser; PMID 27463806]
Postn acts on Ptk2 [REACH; PMID 19695571]
Prkce acts on Ptk2 [REACH; PMID 29439667]
Ptgs2 (Prostaglandin G/H synthase 2) acts on Ptk2 [REACH; PMID 24021281]
Ptn acts on Ptk2 [Sparser; PMID 21344482]
Raf1 acts on Ptk2 [REACH; PMID 20407018]
Reg1 (Lithostathine) acts on Ptk2 [REACH; PMID 19595712]
S100a6 (Protein S100-A6) acts on Ptk2 [Sparser; PMID 23485561]
Sfrp4 acts on Ptk2 [Sparser; PMID 27542621]
Slc3a2 acts on Ptk2 [Sparser; PMID 26172215]
Slc7a5 (Large neutral amino acids transporter small subunit 1) acts on Ptk2 [Sparser; PMID 26172215]
Sort1 acts on Ptk2 [REACH; PMID 32526166]
Spp1 (Osteopontin) acts on Ptk2 [REACH; PMID 18996613]
Srpx2 (Sushi repeat-containing protein SRPX2) acts on Ptk2 [REACH; PMID 20964819]
Thbs1 acts on Ptk2 [REACH, Sparser; PMID 26456697]
Timp2 (Metalloproteinase inhibitor 2) acts on Ptk2 [REACH; PMID 26556867]
Tlr2 acts on Ptk2 [REACH; PMID 21709741]
Tm7sf2 acts on Ptk2 [REACH; PMID 19379779]
Tnc acts on Ptk2 [REACH; PMID 21281808]
Trib1 acts on Ptk2 [REACH; PMID 28624785]
Txndc12 (Thioredoxin domain-containing protein 12) acts on Ptk2 [REACH; PMID 25940440]
Tymp (Thymidine phosphorylase) acts on Ptk2 [Sparser; PMID 29108898]
Ube2s (Ubiquitin-conjugating enzyme E2 S) acts on Ptk2 [REACH; PMID 26245992]
Uts2 (Urotensin-2) acts on Ptk2 [REACH; PMID 27458154]
Wnt5a acts on Ptk2 [REACH, Sparser; PMID 32195251]
Xiap (E3 ubiquitin-protein ligase XIAP) acts on Ptk2 [REACH; PMID 21741394]
Zc3h12a (Endoribonuclease ZC3H12A) acts on Ptk2 [REACH; PMID 35257717]
Signalling regulators without a cited paper, each acts on Ptk2: A6HKK7 [REACH, Sparser]; Eno1-ps1, Eno1-ps20 [Sparser]; Hmbs [REACH]
Tp53 (Cellular tumor antigen p53) induces transcription of Ptk2 [ExTRI, PAZAR, ReMap, DoRothEA confidence B; PMID 17725966, 17999388, 18493017, 20515733, 21071137, 21269258, 21355845, 24809783]
Klf8 induces transcription of Ptk2 [ExTRI; PMID 12820964, 16823799, 18353772]
A0A0G2JSI8 regulates transcription of Ptk2 [HTRIdb, ReMap, DoRothEA confidence D; PMID 20610535]
E2f4 regulates transcription of Ptk2 [HTRIdb, PAZAR, DoRothEA confidence D; PMID 17531812]
Jun (Transcription factor Jun) induces transcription of Ptk2 [ExTRI, JASPAR, ReMap, DoRothEA confidence C; PMID 15961069]
Myc (Myc proto-oncogene protein) induces transcription of Ptk2 [ExTRI, ReMap, DoRothEA confidence D; PMID 17327229]
Ncoa3 induces transcription of Ptk2 [ExTRI, ReMap, DoRothEA confidence D; PMID 18593949]
Ppard represses transcription of Ptk2 [GEREDB; PMID 19224536]
Smad1 induces transcription of Ptk2 [ExTRI; PMID 11585340]
Smad2 (SMAD family member 2) induces transcription of Ptk2 [GEREDB; PMID 18583311]
Sp1 (Transcription factor Sp1) induces transcription of Ptk2 [ExTRI, ReMap, DoRothEA confidence D; PMID 18353772]
Transcription factors without a cited paper, each regulates transcription of Ptk2: A0A0G2K7Q3, A6K7B1, Foxm1 [HOCOMOCO, ReMap, DoRothEA confidence C]; A0A8I5ZMQ8, Egr1, Prdm14 [PAZAR, DoRothEA confidence D]; A0A8I5ZMT2, A0A8I6GBK7, A6HB98, A6HC66, A6HJ62, A6HRJ3, A6HTZ6, A6I0N3, A6IHU9, A6JL60, A6JXS1, A6K0R2, A6K4S7, A6KC47, Arid2, Arid3a, Atf3, Atf7, B0BMU5, Bach2, Batf, Bcl6, Bmal1, Cebpd, Creb1, Crem, Elf3, Eomes, Etv1, Fli1, Fosl1, Fosl2, Foxk2, Foxo1, Gata1, Gata6, Grhl2, Gtf2b, Hinfp, Hmbox1, Hnf1b, Hnf4g, Hsf1, Ikzf1, Irf2, Lyl1, Mafb, Maff, Mafg, Maz, Meis1, Myod1, Neurod1, Nfe2l2, Nfic, Nfkb1, Nfkb2, Nme2, Nr1h2, Nr2f1, Nr2f6, Nr3c1, Nr4a1, Nr5a2, Nrf1, Onecut1, Pax8, Pdx1, Pgr, Pou2f1, Pou4f2, Prdm1, Q6MG87, Rbpj, Rela, Rxra, Setdb1, Smad3, Snai2, Snapc4, Sox6, Sox9, Tbp, Tcf7, Tcf7l2, Tead4, Terf2, Tp63, Twist1, Zeb2, Zfp1007l1, Zfp273l-ps1, Zfp658, Znf143 [ReMap, DoRothEA confidence D]; A0A8I6APA0, Arnt, Atf2, Clock, Erg, Foxp1, Mef2a, Ncoa2, Nr2f2, Yy1 [ARACNe-GTEx, ReMap, DoRothEA confidence C]; Ep300 [ENCODE-distal]; Esr1, Ets1, Fos, Foxa1, Gata2, Gata3, Hnf4a, Runx1, Spi1, Tal1, Tfap2c [PAZAR, ReMap, DoRothEA confidence B]; Jund, Meis2, Nfe2, Runx2, Runx3, Sox11 [JASPAR, ReMap, DoRothEA confidence C]; Tcf12 [ARACNe-GTEx, ENCODE-distal, ReMap, DoRothEA confidence C]